Organism: Chlorogloeopsis fritschii PCC 6912. Proteins placed by automatic annotation (unreviewed entries).

Sub-pathway: malonyl-CoA from acetyl-CoA
Step 1 of 1: biotin carboxylase (EC 6.3.4.14). Genes: accC (PCC6912_41570, A0A433N5P4)
  N(6)-biotinyl-L-lysyl-[protein] + hydrogencarbonate + ATP = N(6)-carboxybiotinyl-L-lysyl-[protein] + ADP + phosphate + H(+) [RHEA:13501]
Step 1 of 1: acetyl-CoA carboxytransferase (EC 2.1.3.15). Genes: accD (PCC6912_03990, A0A3S1A9S1), accA (PCC6912_22790, A0A433NKX2)
  N(6)-carboxybiotinyl-L-lysyl-[protein] + acetyl-CoA = N(6)-biotinyl-L-lysyl-[protein] + malonyl-CoA [RHEA:54728]

Pathway: malonyl-CoA biosynthesis (lipid metabolism) in Chlorogloeopsis fritschii PCC 6912.
